5-phospho-alpha-D-ribose 1-diphosphate biosynthesis in Thermoanaerobaculum aquaticum

Class: Metabolic intermediate biosynthesis. Proteins placed by automatic annotation (unreviewed entries).

Sub-pathway: 5-phospho-alpha-D-ribose 1-diphosphate from D-ribose 5-phosphate (route I)
Step 1 of 1: ribose-phosphate diphosphokinase (EC 2.7.6.1). Genes: prs (EG19_08965, A0A062Y1W7)
  D-ribose 5-phosphate + ATP = 5-phospho-alpha-D-ribose 1-diphosphate + AMP + H(+) [RHEA:15609]
